AGORA2 Corynebacterium kroppenstedtii DNF00591: Alanine and aspartate metabolism
Organism: Corynebacterium kroppenstedtii DNF00591
6 reactions and 6 genes.

1. D-alanine--D-alanine ligase (EC 6.3.2.4) (ALAALA)
   2 D-alanine + ATP → ADP + D-Alanyl-D-alanine + H+ + phosphate  (cytosol)

2. L-Asparagine Amidohydrolase / Cyanoamino Acid Metabolism / Nitrogen Metabolism Ec:3.5.1.1 Ec:3.5.1.38 (r0127)
   L-asparagine + H2O → L-aspartate + Ammonium  (cytosol)
   Genes: Corynebacterium_kroppenstedtii_DNF00591__.RAST.CDS.1216

3. Argininosuccinate Synthase (ARGSS), EC 6.3.4.5
   L-aspartate + ATP + L-citrulline → AMP + N(omega)-(L-Arginino)succinate + H+ + Diphosphate  (cytosol)
   Genes: Corynebacterium_kroppenstedtii_DNF00591__.RAST.CDS.1296

4. Argininosuccinate Lyase (ARGSL), EC 4.3.2.1
   N(omega)-(L-Arginino)succinate ⇌ L-arginine + Fumarate  (cytosol)
   Genes: Corynebacterium_kroppenstedtii_DNF00591__.RAST.CDS.1297

5. L-aspartase (ASPT), EC 4.3.1.1
   L-aspartate → Fumarate + Ammonium  (cytosol)
   Genes: Corynebacterium_kroppenstedtii_DNF00591__.RAST.CDS.790

6. Aspartate Transaminase (ASPTA), EC 2.6.1.1
   2-Oxoglutarate + L-aspartate ⇌ L-glutamate + Oxaloacetate  (cytosol)
   Genes: Corynebacterium_kroppenstedtii_DNF00591__.RAST.CDS.634 or Corynebacterium_kroppenstedtii_DNF00591__.RAST.CDS.880